AGORA2 Lachnospiraceae nov ERR2230148: Exchange/demand reaction
Organism: Lachnospiraceae nov ERR2230148
123 reactions and 122 genes.
Reactions are grouped by the subsystem they have in other AGORA2 strains.

1. Demand for ATP, Cytosolic
   ATP + H2O → ADP + H+ + phosphate  (cytoplasm)

2. DNA replication
   → DNA replication  (cytoplasm)
   Genes: ERR2230148.contigs.RAST.CDS.178 and ERR2230148.contigs.RAST.CDS.2032 and ERR2230148.contigs.RAST.CDS.873 and (ERR2230148.contigs.RAST.CDS.442 or ERR2230148.contigs.RAST.CDS.824) and unknown gene and (ERR2230148.contigs.RAST.CDS.1292 or ERR2230148.contigs.RAST.CDS.2094 or ERR2230148.contigs.RAST.CDS.904 or ERR2230148.contigs.RAST.CDS.449 or ERR2230148.contigs.RAST.CDS.265 or ERR2230148.contigs.RAST.CDS.2110) and ERR2230148.contigs.RAST.CDS.1193 and ERR2230148.contigs.RAST.CDS.1186 and ERR2230148.contigs.RAST.CDS.161 and (ERR2230148.contigs.RAST.CDS.189 or ERR2230148.contigs.RAST.CDS.53 or ERR2230148.contigs.RAST.CDS.249 or ERR2230148.contigs.RAST.CDS.2413) and (ERR2230148.contigs.RAST.CDS.2674 or ERR2230148.contigs.RAST.CDS.2027) and ERR2230148.contigs.RAST.CDS.2833 and unknown genes and ERR2230148.contigs.RAST.CDS.542 and ERR2230148.contigs.RAST.CDS.3071 and ERR2230148.contigs.RAST.CDS.2030 and (ERR2230148.contigs.RAST.CDS.3342 or ERR2230148.contigs.RAST.CDS.1273 or ERR2230148.contigs.RAST.CDS.126 or ERR2230148.contigs.RAST.CDS.1314) and (ERR2230148.contigs.RAST.CDS.2675 or ERR2230148.contigs.RAST.CDS.1419 or ERR2230148.contigs.RAST.CDS.2026) and (ERR2230148.contigs.RAST.CDS.3058 or ERR2230148.contigs.RAST.CDS.1280 or ERR2230148.contigs.RAST.CDS.3313 or ERR2230148.contigs.RAST.CDS.1038) and unknown gene and ERR2230148.contigs.RAST.CDS.2774 and ERR2230148.contigs.RAST.CDS.1194

3. Protein biosynthesis
   → Protein biosynthesis  (cytoplasm)
   Genes: ERR2230148.contigs.RAST.CDS.2409 and ERR2230148.contigs.RAST.CDS.2378 and ERR2230148.contigs.RAST.CDS.3245 and ERR2230148.contigs.RAST.CDS.2352 and ERR2230148.contigs.RAST.CDS.2354 and ERR2230148.contigs.RAST.CDS.1554 and ERR2230148.contigs.RAST.CDS.1994 and ERR2230148.contigs.RAST.CDS.2850 and ERR2230148.contigs.RAST.CDS.3022 and (ERR2230148.contigs.RAST.CDS.3319 or ERR2230148.contigs.RAST.CDS.1373) and ERR2230148.contigs.RAST.CDS.2356 and ERR2230148.contigs.RAST.CDS.2363 and ERR2230148.contigs.RAST.CDS.2368 and ERR2230148.contigs.RAST.CDS.2503 and ERR2230148.contigs.RAST.CDS.3237 and ERR2230148.contigs.RAST.CDS.2697 and ERR2230148.contigs.RAST.CDS.946 and ERR2230148.contigs.RAST.CDS.1663 and ERR2230148.contigs.RAST.CDS.317 and ERR2230148.contigs.RAST.CDS.2357 and ERR2230148.contigs.RAST.CDS.2732 and unknown gene and ERR2230148.contigs.RAST.CDS.2846 and ERR2230148.contigs.RAST.CDS.2365 and ERR2230148.contigs.RAST.CDS.2348 and ERR2230148.contigs.RAST.CDS.2696 and ERR2230148.contigs.RAST.CDS.2349 and ERR2230148.contigs.RAST.CDS.2839 and ERR2230148.contigs.RAST.CDS.2376 and ERR2230148.contigs.RAST.CDS.1608 and ERR2230148.contigs.RAST.CDS.127 and ERR2230148.contigs.RAST.CDS.2841 and ERR2230148.contigs.RAST.CDS.2873 and ERR2230148.contigs.RAST.CDS.2361 and ERR2230148.contigs.RAST.CDS.169 and ERR2230148.contigs.RAST.CDS.812 and ERR2230148.contigs.RAST.CDS.874 and ERR2230148.contigs.RAST.CDS.2360 and ERR2230148.contigs.RAST.CDS.2355 and ERR2230148.contigs.RAST.CDS.2350 and ERR2230148.contigs.RAST.CDS.2351 and ERR2230148.contigs.RAST.CDS.2006 and ERR2230148.contigs.RAST.CDS.2364 and unknown gene and ERR2230148.contigs.RAST.CDS.2840 and unknown gene and ERR2230148.contigs.RAST.CDS.2875 and ERR2230148.contigs.RAST.CDS.2359 and (ERR2230148.contigs.RAST.CDS.125 or ERR2230148.contigs.RAST.CDS.3350) and ERR2230148.contigs.RAST.CDS.87 and ERR2230148.contigs.RAST.CDS.2366 and ERR2230148.contigs.RAST.CDS.3175 and ERR2230148.contigs.RAST.CDS.2494 and ERR2230148.contigs.RAST.CDS.1553 and ERR2230148.contigs.RAST.CDS.2358 and ERR2230148.contigs.RAST.CDS.2776 and ERR2230148.contigs.RAST.CDS.599 and ERR2230148.contigs.RAST.CDS.2271 and ERR2230148.contigs.RAST.CDS.3023 and ERR2230148.contigs.RAST.CDS.2746 and unknown genes and ERR2230148.contigs.RAST.CDS.3079 and ERR2230148.contigs.RAST.CDS.2034 and ERR2230148.contigs.RAST.CDS.2787 and ERR2230148.contigs.RAST.CDS.2408 and ERR2230148.contigs.RAST.CDS.2692 and ERR2230148.contigs.RAST.CDS.2375 and ERR2230148.contigs.RAST.CDS.2502 and ERR2230148.contigs.RAST.CDS.2362 and ERR2230148.contigs.RAST.CDS.598 and unknown gene and ERR2230148.contigs.RAST.CDS.1072 and (ERR2230148.contigs.RAST.CDS.2838 or ERR2230148.contigs.RAST.CDS.1609) and ERR2230148.contigs.RAST.CDS.2353 and ERR2230148.contigs.RAST.CDS.2374 and ERR2230148.contigs.RAST.CDS.2367

4. RNA transcription
   → RNA transcription  (cytoplasm)
   Genes: unknown gene and ERR2230148.contigs.RAST.CDS.602 and ERR2230148.contigs.RAST.CDS.2035 and ERR2230148.contigs.RAST.CDS.3072 and ERR2230148.contigs.RAST.CDS.2849 and ERR2230148.contigs.RAST.CDS.960 and ERR2230148.contigs.RAST.CDS.1429 and unknown genes and ERR2230148.contigs.RAST.CDS.603 and (ERR2230148.contigs.RAST.CDS.1293 or ERR2230148.contigs.RAST.CDS.1780 or ERR2230148.contigs.RAST.CDS.2713) and ERR2230148.contigs.RAST.CDS.2377

Boundary reactions, cytoplasm, leaves the system: 4-Hydroxy-benzyl alcohol; 5-deoxyribose; Biotin.

Boundary reactions, cytoplasm, both ways: 4,5-dihydroxy-2,3-pentanedione; Produced biomass; Peptidoglycan polymer (n-1 subunits).

Boundary reactions, extracellular, both ways: meso-2,6-Diaminoheptanedioate; L-cysteate(1-); Acetate; N-acetyl-D-glucosamine; Adenosylcobalamin; L-alanine; L-alanyl-L-aspartate; L-alanyl-L-glutamine; L-alanyl-L-glutamate; L-alanylglycine; L-alanyl-L-histidine; L-alanyl-L-leucine; L-alanyl-L-threonine; Allantoin; L-arabinose; Arbutin; L-arginine; Arsenobetaine; Biotin; butanesulfonate; benzoate; Benzamide; calcium(2+); Cob(I)alamin; Cob(II)alamin; Cadmium; L-cysteinylglycine; Chloride; Carbon dioxide; Co2+; chromate; cytosine; Cu2+; 2-deoxy-D-ribose; ethanesulfonate; Fe2+; Fe3+; Folate; Formate; D-Fructose; Fumarate; D-Galactose; galactitol; D-Glucosamine; D-glucose; L-glutamine; L-glutamate; Glycine; Glycyl-L-asparagine; Glycyl-L-aspartate; glycine betaine; Glycerol; Glycerol 3-phosphate; Gly-Cys; Glycyl-L-glutamine; Glycyl-L-glutamate; Glycylleucine; Glycyl-L-methionine; Glycylphenylalanine; Glycylproline; Glycyl-L-tyrosine; proton; Water; hexanesulfonate; Hg2+; Hypoxanthine; L-isoleucine; Isethionic acid; potassium; L-leucine; Maltose; D-Mannose; D-Methionine; L-methionine; L-methionyl-L-alanine; L-methionine-R-sulfoxide; L-Methionine Sulfoxide; magnesium; Mn2+; D-Mannitol; 3-(n-Morpholino)Propanesulfonic Acid; Menaquinone 7; methanesulfonate; Sodium; Ammonium; O2; octadecanoate (n-C18:0); Ornithine; Lead; L-phenylalanine; Protoheme; hydrogenphosphate; (R)-Pantothenate; Putrescine; D-ribose; Riboflavin; Salicin; D-glucitol; Siroheme; sulfate; Spermidine; Succinate; Sucrose; sulfoacetate; Taurine; Thiamin; Thymidine; Trehalose; L-tryptophan; L-tyrosine; uracil; L-valine; Zinc.